A KEGG organism pathway
Organism: Phytobacter sp. MRY16-398 (Prokaryotes > Bacteria > Enterobacteria > Phytobacter)
Derived from the reference map by orthology, which does not show that the pathway is active here.

Interactions and regulation (reference wiring, genes placed by orthology)
Key: -> activation, -| inhibition, => induced expression, =| repressed expression, --- binding, -+- dissociation, ..> indirect effect, -/- lost interaction, ... state change.
MRY16398_14710 [ptsI] -> MRY16398_14720 [ptsH] (phosphorylation)
MRY16398_14720 [ptsH] -> the complex of crr + MRY16398_21400 [ptsG]; nagE; the complex of MRY16398_13730 [malX] + crr; MRY16398_07880 [scrA]/MRY16398_13380 [scrA]; MRY16398_06910 [bglF] group (MRY16398_06910 [bglF], MRY16398_17290 [bglF], MRY16398_39650 [bglF], MRY16398_43690 [bglF]); the complex of MRY16398_11050 [ascF] + crr; the complex of MRY16398_49990 [treB] + crr; crr; the complex of MRY16398_48630 [celB] group (MRY16398_48630 [celB], MRY16398_22450 [celB], MRY16398_39410 [celB], MRY16398_09770 [celB], MRY16398_15190 [celB], MRY16398_15220 [celB], MRY16398_00400 [celB]) + MRY16398_22440 [celA] group (MRY16398_22440 [celA], MRY16398_42400 [celA], MRY16398_53730 [celA], MRY16398_09790 [celA], MRY16398_15200 [celA], MRY16398_00410 [celA]) + chbA group (chbA, MRY16398_53740 [celC], MRY16398_15180 [celC], MRY16398_00380 [celC]); MRY16398_01510 [mtlA]; the complex of MRY16398_34650 [manZ] + MRY16398_34640 [manY] + manX; the complex of MRY16398_11180 [srlE] + MRY16398_11170 [srlB] + srlA; the complex of gatB + MRY16398_06270 [gatC] + MRY16398_06290 [gatA]; the complex of ulaA/MRY16398_55790 [ulaA] + MRY16398_50640 [ulaC]/MRY16398_55760 [ulaC] + ulaB/MRY16398_55800 [ulaB]; the complex of MRY16398_55710 [gfrD] + MRY16398_55700 [gfrC] + MRY16398_55670 [gfrA]; MRY16398_43130 [ptsG] (phosphorylation)
The complex of crr + MRY16398_21400 [ptsG] is linked to D-Glucose 6-phosphate (relation type not given)
The complex of MRY16398_34650 [manZ] + MRY16398_34640 [manY] + manX is linked to D-Mannose 6-phosphate (relation type not given)
MRY16398_43130 [ptsG] is linked to D-Glucose 6-phosphate (relation type not given)
nagE is linked to N-Acetyl-D-glucosamine 6-phosphate (relation type not given)
The complex of MRY16398_13730 [malX] + crr is linked to Maltose 6'-phosphate/D-Glucose 6-phosphate (relation type not given)
The complex of MRY16398_55710 [gfrD] + MRY16398_55700 [gfrC] + MRY16398_55670 [gfrA] is linked to Fructoselysine 6-phosphate/Glucoselysine-6-phosphate (relation type not given)
MRY16398_06910 [bglF] group is linked to Arbutin 6-phosphate/Salicin 6-phosphate (relation type not given)
MRY16398_07880 [scrA]/MRY16398_13380 [scrA] is linked to Sucrose 6-phosphate (relation type not given)
The complex of MRY16398_11050 [ascF] + crr is linked to Arbutin 6-phosphate/Salicin 6-phosphate/6-Phospho-beta-D-glucosyl-(1,4)-D-glucose (relation type not given)
crr is linked to N-Acetylmuramic acid 6-phosphate (relation type not given)
The complex of MRY16398_49990 [treB] + crr is linked to alpha,alpha'-Trehalose 6-phosphate (relation type not given)
The complex of gatB + MRY16398_06270 [gatC] + MRY16398_06290 [gatA] is linked to Galactitol 1-phosphate (relation type not given)
The complex of MRY16398_11180 [srlE] + MRY16398_11170 [srlB] + srlA is linked to Sorbitol 6-phosphate (relation type not given)
MRY16398_01510 [mtlA] is linked to D-Mannitol 1-phosphate (relation type not given)
The complex of ulaA/MRY16398_55790 [ulaA] + MRY16398_50640 [ulaC]/MRY16398_55760 [ulaC] + ulaB/MRY16398_55800 [ulaB] is linked to L-Ascorbate 6-phosphate (relation type not given)
The complex of MRY16398_48630 [celB] group + MRY16398_22440 [celA] group + chbA group is linked to N,N'-Diacetylchitobiose 6'-phosphate/6-Phospho-beta-D-glucosyl-(1,4)-D-glucose (relation type not given)
MRY16398_14710 [ptsI] -> fruB/MRY16398_14720 [ptsH] (phosphorylation)
fruB/MRY16398_14720 [ptsH] -> MRY16398_00940 [fruA] group (MRY16398_00940 [fruA], MRY16398_16930 [fruA], MRY16398_00930 [fruAb], MRY16398_00920 [fruB]) (phosphorylation)
D-Glucose is linked to the complex of crr + MRY16398_21400 [ptsG] (relation type not given)
D-Mannose is linked to the complex of MRY16398_34650 [manZ] + MRY16398_34640 [manY] + manX (relation type not given)
fruK is linked to beta-D-Fructose 1,6-bisphosphate (relation type not given)
N-Acetyl-D-glucosamine is linked to nagE (relation type not given)
Maltose/D-Glucose is linked to the complex of MRY16398_13730 [malX] + crr (relation type not given)
D-Glucose/D-Glucoside is linked to MRY16398_43130 [ptsG] (relation type not given)
Fructoselysine/Glucoselysine is linked to the complex of MRY16398_55710 [gfrD] + MRY16398_55700 [gfrC] + MRY16398_55670 [gfrA] (relation type not given)
MRY16398_09900 [ptsP] -> MRY16398_05670 [ptsO] (phosphorylation)
MRY16398_05670 [ptsO] -> MRY16398_05690 [ptsN] (phosphorylation)
Sucrose is linked to MRY16398_07880 [scrA]/MRY16398_13380 [scrA] (relation type not given)
Arbutin/Salicin is linked to MRY16398_06910 [bglF] group (relation type not given)
Arbutin/Salicin/Cellobiose is linked to the complex of MRY16398_11050 [ascF] + crr (relation type not given)
Nitrogen is linked to MRY16398_05690 [ptsN] (relation type not given)
alpha,alpha-Trehalose is linked to the complex of MRY16398_49990 [treB] + crr (relation type not given)
N-Acetylmuramate is linked to crr (relation type not given)
D-Sorbitol is linked to the complex of MRY16398_11180 [srlE] + MRY16398_11170 [srlB] + srlA (relation type not given)
Galactitol is linked to the complex of gatB + MRY16398_06270 [gatC] + MRY16398_06290 [gatA] (relation type not given)
Mannitol is linked to MRY16398_01510 [mtlA] (relation type not given)
Ascorbate is linked to the complex of ulaA/MRY16398_55790 [ulaA] + MRY16398_50640 [ulaC]/MRY16398_55760 [ulaC] + ulaB/MRY16398_55800 [ulaB] (relation type not given)
Cellobiose/Chitobiose is linked to the complex of MRY16398_48630 [celB] group + MRY16398_22440 [celA] group + chbA group (relation type not given)

Genes
MRY16398_14710: phosphoenolpyruvate-protein phosphotransferase [K08483; EC 2.7.3.9]
MRY16398_14720: phosphocarrier protein HPr [K02784]
MRY16398_43130: PTS sugar transporter [K20118; EC 2.7.1.199]
crr (MRY16398_14700): PTS system glucose-specific EIIA component [K02777; EC 2.7.1.-]
MRY16398_21400: PTS glucose transporter subunit IIBC [K02779; EC 2.7.1.199]
nagE (MRY16398_40640): PTS N-acetylglucosamine transporter subunit IIABC [K02804; EC 2.7.1.193]
MRY16398_13730: PTS glucose transporter subunit IIBC [K02791; EC 2.7.1.199, 2.7.1.208]
MRY16398_07880: PTS sugar transporter [K02810; EC 2.7.1.211]
MRY16398_13380: PTS sugar transporter subunit IIC [K02810; EC 2.7.1.211]
MRY16398_06910: PTS beta-glucoside transporter subunit EIIBCA [K02757; EC 2.7.1.-]
MRY16398_17290: PTS beta-glucoside transporter subunit EIIBCA [K02757; EC 2.7.1.-]
MRY16398_39650: PTS beta-glucoside transporter subunit IIA [K02757; EC 2.7.1.-]
MRY16398_43690: hypothetical protein [K02757; EC 2.7.1.-]
MRY16398_11050: PTS cellobiose/arbutin/salicin transporter subunit IIBC [K02753; EC 2.7.1.-]
MRY16398_00200: PTS alpha-glucoside transporter subunit IIBC [K02750; EC 2.7.1.208, 2.7.1.-]
MRY16398_49990: PTS trehalose transporter subunit IIBC [K02819; EC 2.7.1.201]
MRY16398_01510: PTS mannitol transporter subunit IICBA [K02800; EC 2.7.1.197]
chbA (MRY16398_22460): N,N'-diacetylchitobiose-specific phosphotransferase enzyme IIA component [K02759; EC 2.7.1.196, 2.7.1.205]
MRY16398_53740: PTS lactose transporter subunit IIA [K02759; EC 2.7.1.196, 2.7.1.205]
MRY16398_15180: molecular chaperone TorD [K02759; EC 2.7.1.196, 2.7.1.205]
MRY16398_00380: molecular chaperone TorD [K02759; EC 2.7.1.196, 2.7.1.205]
MRY16398_22440: PTS sugar transporter subunit IIB [K02760; EC 2.7.1.196, 2.7.1.205]
MRY16398_42400: hypothetical protein [K02760; EC 2.7.1.196, 2.7.1.205]
MRY16398_53730: PTS sugar transporter subunit IIB [K02760; EC 2.7.1.196, 2.7.1.205]
MRY16398_09790: PTS sugar transporter subunit IIB [K02760; EC 2.7.1.196, 2.7.1.205]
MRY16398_15200: PTS sugar transporter subunit IIB [K02760; EC 2.7.1.196, 2.7.1.205]
MRY16398_00410: PTS sugar transporter subunit IIB [K02760; EC 2.7.1.196, 2.7.1.205]
MRY16398_48630: permease IIC component [K02761]
MRY16398_22450: permease IIC component [K02761]
MRY16398_39410: permease IIC component [K02761]
MRY16398_09770: permease IIC component [K02761]
MRY16398_15190: permease IIC component [K02761]
MRY16398_15220: permease IIC component [K02761]
MRY16398_00400: permease IIC component [K02761]
manX (MRY16398_34630): PTS mannose transporter subunit EIIAB [K02794; EC 2.7.1.191]
MRY16398_34640: PTS mannose/fructose/sorbose transporter subunit IIC [K02795]
MRY16398_34650: PTS mannose transporter subunit IID [K02796]
MRY16398_55670: PTS mannose transporter subunit IIA [K19506; EC 2.7.1.-]
MRY16398_55700: PTS mannose transporter subunit IIC [K19508]
MRY16398_55710: PTS mannose transporter subunit IID [K19509]
MRY16398_11170: PTS sorbitol transporter subunit IIA [K02781; EC 2.7.1.198]
MRY16398_11180: PTS glucitol/sorbitol IIB component [K02782; EC 2.7.1.198]
srlA (MRY16398_11190): PTS sorbitol transporter subunit IIC [K02783]
MRY16398_06290: PTS galactitol transporter subunit IIA [K02773; EC 2.7.1.200]
gatB (MRY16398_06280): PTS galactitol transporter subunit IIB [K02774; EC 2.7.1.200]
MRY16398_06270: PTS galactitol transporter subunit IIC [K02775]
MRY16398_50640: PTS ascorbate transporter subunit IIA [K02821; EC 2.7.1.194]
MRY16398_55760: PTS ascorbate transporter subunit IIA [K02821; EC 2.7.1.194]
ulaB (MRY16398_50650): ascorbate-specific PTS system EIIB component [K02822; EC 2.7.1.194]
MRY16398_55800: PTS ascorbate transporter subunit IIB [K02822; EC 2.7.1.194]
ulaA (MRY16398_53780): PTS ascorbate transporter subunit IIC [K03475]
ulaA (MRY16398_50660): ascorbate-specific PTS system EIIC component [K03475]
MRY16398_55790: PTS beta-glucoside transporter subunit IIBC [K03475]
fruB (MRY16398_16910): multiphosphoryl transfer protein [K11183; EC 2.7.1.202]
MRY16398_00940: PTS fructose transporter subunit IIC [K02770; EC 2.7.1.202]
MRY16398_16930: PTS fructose transporter subunit EIIBC [K02770; EC 2.7.1.202]
MRY16398_00930: PTS fructose transporter subunit IIB [K02769; EC 2.7.1.202]
MRY16398_00920: PTS fructose transporter subunit IIA [K02768; EC 2.7.1.202]
fruK (MRY16398_16920): phosphofructokinase [K00882; EC 2.7.1.56]
MRY16398_09900: phosphoenolpyruvate--protein phosphotransferase [K08484; EC 2.7.3.9]
MRY16398_05670: phosphohistidinoprotein-hexose phosphotransferase [K08485]
MRY16398_05690: PTS IIA-like nitrogen regulatory protein PtsN [K02806; EC 2.7.1.-]

The pathway described above: Phosphotransferase system (PTS) - Phytobacter sp. MRY16-398
KEGG pathway mety02060
Class: Environmental Information Processing > Membrane transport
